DNA replication in Granulicatella balaenopterae

Class: Genetic information processing. Proteins placed by automatic annotation (unreviewed entries).

Member: ribonucleoside-diphosphate reductase (EC 1.17.4.1). Genes: SAMN05421767_10456 (A0A1H9I4P4), SAMN05421767_10457 (A0A1H9I4P6)
  a 2'-deoxyribonucleoside 5'-diphosphate + [thioredoxin]-disulfide + H2O = a ribonucleoside 5'-diphosphate + [thioredoxin]-dithiol [RHEA:23252]
